# Carbohydrate metabolism > gluconeogenesis > pyruvate orthophosphate dikinase activity > regulatory pyruvate orthophosphate dikinase kinase

Organism: Trochodendron aralioides
Source: MapMan bin assignment (PLAZA 5.0)

Genes assigned to this bin (1):
- TAR626G1121

Identifier: 3.10.2.2
Parent bin: Carbohydrate metabolism > gluconeogenesis > pyruvate orthophosphate dikinase activity
